A KEGG organism pathway
Organism: Hyphomonadaceae bacterium UKL13-1 (Prokaryotes > Bacteria > Alphaproteobacteria > unclassified Hyphomonadaceae)
The steps and any description are KEGG's general ones. This genome's genes are matched to them by orthology.

Reaction sequence 1:
Step 1: L-Aspartate => Iminoaspartate. L-Aspartate + Oxygen <=> Iminoaspartate + Hydrogen peroxide (R00481, EC 1.4.3.16). Catalysed by L-aspartate oxidase: AEM38_09075.
Step 2: Iminoaspartate => Quinolinate. Quinolinate + 2 H2O + Orthophosphate <=> Iminoaspartate + Glycerone phosphate (R04292, EC 2.5.1.72). Catalysed by quinolinate synthase: AEM38_09070.
Step 3: Quinolinate => Nicotinate D-ribonucleotide. Nicotinate D-ribonucleotide + Diphosphate + CO2 <=> Quinolinate + 5-Phospho-alpha-D-ribose 1-diphosphate (R03348, EC 2.4.2.19). Catalysed by nicotinate-nucleotide pyrophosphorylase (carboxylating): AEM38_09080.
Step 4: Nicotinate D-ribonucleotide <=> Deamino-NAD+. ATP + Nicotinate D-ribonucleotide <=> Diphosphate + Deamino-NAD+ (R03005, EC 2.7.7.18). Catalysed by nicotinate-nucleotide adenylyltransferase: AEM38_15840.
Step 5: Deamino-NAD+ => NAD+. ATP + Deamino-NAD+ + Ammonia <=> AMP + Diphosphate + NAD+ (R00189, EC 6.3.1.5). Catalysed by NAD+ synthase: AEM38_06410.

Further reactions:
Maleamate => Maleic acid. Maleic acid + Ammonia <=> Maleamate + H2O (R03540, EC 3.5.1.107). Catalysed by maleamate amidohydrolase: AEM38_11605.
Succinate semialdehyde => Succinate. Succinate semialdehyde + NAD+ + H2O <=> Succinate + NADH + H+ (R00713, EC 1.2.1.16). Catalysed by succinate-semialdehyde dehydrogenase / glutarate-semialdehyde dehydrogenase: gabD (AEM38_13405).
Succinate semialdehyde => Succinate. Succinate semialdehyde + NADP+ + H2O <=> Succinate + NADPH + H+ (R00714, EC 1.2.1.16, 1.2.1.79). Catalysed by succinate-semialdehyde dehydrogenase / glutarate-semialdehyde dehydrogenase: gabD.
Nicotinate D-ribonucleotide => Nicotinate D-ribonucleoside. Nicotinate D-ribonucleotide + H2O <=> Nicotinate D-ribonucleoside + Orthophosphate (R03346, EC 3.1.3.5). Catalysed by 5'/3'-nucleotidase: AEM38_02210.
Deamino-NAD+ => Nicotinate D-ribonucleotide. Deamino-NAD+ + H2O <=> AMP + Nicotinate D-ribonucleotide (R03004, EC 3.6.1.22, 3.6.1.9). Catalysed by NAD+ diphosphatase: AEM38_07275; nucleoside triphosphate diphosphatase: AEM38_07080.
NAD+ => Nicotinamide D-ribonucleotide. NAD+ + H2O <=> AMP + Nicotinamide D-ribonucleotide (R00103, EC 3.6.1.22, 3.6.1.9). Catalysed by NAD+ diphosphatase: AEM38_07275; nucleoside triphosphate diphosphatase: AEM38_07080.
Nicotinamide D-ribonucleotide <=> NAD+. ATP + Nicotinamide D-ribonucleotide <=> Diphosphate + NAD+ (R00137, EC 2.7.7.18). Catalysed by nicotinate-nucleotide adenylyltransferase: AEM38_15840.
NAD+ => NADP+. ATP + NAD+ <=> ADP + NADP+ (R00104, EC 2.7.1.23). Catalysed by NAD+ kinase: AEM38_06590.
NAD+ <=> NADP+. NADPH + NAD+ + H+ <=> NADP+ + NADH + H+ (R13176, EC 7.1.1.1). Catalysed by proton-translocating NAD(P)+ transhydrogenase subunit alpha: AEM38_15430, AEM38_15435; proton-translocating NAD(P)+ transhydrogenase subunit beta: AEM38_15440.
Nicotinamide D-ribonucleotide => Nicotinate D-ribonucleotide. Nicotinamide D-ribonucleotide + H2O <=> Nicotinate D-ribonucleotide + Ammonia (R02322, EC 3.5.1.42). Catalysed by nicotinamide-nucleotide amidase: AEM38_07035.
Nicotinamide D-ribonucleotide => Nicotinamide-beta-riboside. Nicotinamide D-ribonucleotide + H2O <=> Nicotinamide-beta-riboside + Orthophosphate (R02323, EC 3.1.3.5). Catalysed by 5'/3'-nucleotidase: AEM38_02210.

The pathway described above: Nicotinate and nicotinamide metabolism - Hyphomonadaceae bacterium UKL13-1
KEGG pathway hbc00760
Class: Metabolism > Metabolism of cofactors and vitamins

Modules complete in this genome:
NAD biosynthesis, aspartate => quinolinate => NAD (M00115)
